Organism: Ceratophyllum demersum
Source: MapMan bin assignment (PLAZA 5.0)

Genes assigned to this bin (1):
- CDE04G2170

MapMan bin: Redox homeostasis > ascorbate-based redox regulation > ascorbate metabolism > L-galactose biosynthesis pathway > L-galactose dehydrogenase (GalDH)
Identifier: 10.5.6.1.7
Parent bin: Redox homeostasis > ascorbate-based redox regulation > ascorbate metabolism > L-galactose biosynthesis pathway
